Peptidoglycan biosynthesis in Pseudoduganella lurida

Class: Cell wall biogenesis. Proteins placed by automatic annotation (unreviewed entries).

Member: D-alanine--D-alanine ligase (EC 6.3.2.4). Genes: ddl (IP91_03489, A0A562R381)
  2 D-alanine + ATP = D-alanyl-D-alanine + ADP + phosphate + H(+) [RHEA:11224]
Member: UDP-N-acetylmuramate dehydrogenase (EC 1.3.1.98). Genes: murB (IP91_01348, A0A562RP06)
  UDP-N-acetyl-alpha-D-muramate + NADP(+) = UDP-N-acetyl-3-O-(1-carboxyvinyl)-alpha-D-glucosamine + NADPH + H(+) [RHEA:12248]
Member: glutamate racemase (EC 5.1.1.3). Genes: murI (IP91_02844, A0A562R8Q7)
  L-glutamate = D-glutamate [RHEA:12813]
Member: UDP-N-acetylmuramoyl-L-alanine--D-glutamate ligase (EC 6.3.2.9). Genes: murD (IP91_03493, A0A562R3U2)
  UDP-N-acetyl-alpha-D-muramoyl-L-alanine + D-glutamate + ATP = UDP-N-acetyl-alpha-D-muramoyl-L-alanyl-D-glutamate + ADP + phosphate + H(+) [RHEA:16429]
Member: UDP-N-acetylglucosamine 1-carboxyvinyltransferase (EC 2.5.1.7). Genes: murA (IP91_04398, A0A562R026)
  phosphoenolpyruvate + UDP-N-acetyl-alpha-D-glucosamine = UDP-N-acetyl-3-O-(1-carboxyvinyl)-alpha-D-glucosamine + phosphate [RHEA:18681]
Member: UDP-N-acetylmuramate--L-alanine ligase (EC 6.3.2.8). Genes: murC (IP91_03490, A0A562R4X3)
  UDP-N-acetyl-alpha-D-muramate + L-alanine + ATP = UDP-N-acetyl-alpha-D-muramoyl-L-alanine + ADP + phosphate + H(+) [RHEA:23372]
Member: UDP-N-acetylmuramoyl-L-alanyl-D-glutamate--2,6-diaminopimelate ligase (EC 6.3.2.13). Genes: murE (IP91_03496, A0A562R569)
  UDP-N-acetyl-alpha-D-muramoyl-L-alanyl-D-glutamate + meso-2,6-diaminopimelate + ATP = UDP-N-acetyl-alpha-D-muramoyl-L-alanyl-gamma-D-glutamyl-meso-2,6-diaminopimelate + ADP + phosphate + H(+) [RHEA:23676]
Member: peptidoglycan glycosyltransferase (EC 2.4.99.28). Genes: IP91_04969 (A0A562QVG9), ftsW (IP91_03492, A0A562R362), mrdB (IP91_03675, A0A562R4D2), mtgA (IP91_02965, A0A562R559), IP91_02926 (A0A562RAW6), IP91_00463 (A0A562RK13)
  [GlcNAc-(1->4)-Mur2Ac(oyl-L-Ala-gamma-D-Glu-L-Lys-D-Ala-D-Ala)](n)-di-trans,octa-cis-undecaprenyl diphosphate + beta-D-GlcNAc-(1->4)-Mur2Ac(oyl-L-Ala-gamma-D-Glu-L-Lys-D-Ala-D-Ala)-di-trans,octa-cis-undecaprenyl diphosphate = [GlcNAc-(1->4)-Mur2Ac(oyl-L-Ala-gamma-D-Glu-L-Lys-D-Ala-D-Ala)](n+1)-di-trans,octa-cis-undecaprenyl diphosphate + di-trans,octa-cis-undecaprenyl diphosphate + H(+) [RHEA:23708]
Member: UDP-N-acetylmuramoyl-tripeptide--D-alanyl-D-alanine ligase (EC 6.3.2.10). Genes: murF (IP91_03495, A0A562R363)
  D-alanyl-D-alanine + UDP-N-acetyl-alpha-D-muramoyl-L-alanyl-gamma-D-glutamyl-meso-2,6-diaminopimelate + ATP = UDP-N-acetyl-alpha-D-muramoyl-L-alanyl-gamma-D-glutamyl-meso-2,6-diaminopimeloyl-D-alanyl-D-alanine + ADP + phosphate + H(+) [RHEA:28374]
Member: phospho-N-acetylmuramoyl-pentapeptide-transferase (EC 2.7.8.13). Genes: mraY (IP91_03494, A0A562R4L6)
  UDP-N-acetyl-alpha-D-muramoyl-L-alanyl-gamma-D-glutamyl-meso-2,6-diaminopimeloyl-D-alanyl-D-alanine + di-trans,octa-cis-undecaprenyl phosphate = di-trans,octa-cis-undecaprenyl diphospho-N-acetyl-alpha-D-muramoyl-L-alanyl-D-glutamyl-meso-2,6-diaminopimeloyl-D-alanyl-D-alanine + UMP [RHEA:28386]
Member: undecaprenyldiphospho-muramoylpentapeptide beta-N-acetylglucosaminyltransferase (EC 2.4.1.227). Genes: murG (IP91_03491, A0A562R379)
  di-trans,octa-cis-undecaprenyl diphospho-N-acetyl-alpha-D-muramoyl-L-alanyl-D-glutamyl-meso-2,6-diaminopimeloyl-D-alanyl-D-alanine + UDP-N-acetyl-alpha-D-glucosamine = di-trans,octa-cis-undecaprenyl diphospho-[N-acetyl-alpha-D-glucosaminyl-(1->4)]-N-acetyl-alpha-D-muramoyl-L-alanyl-D-glutamyl-meso-2,6-diaminopimeloyl-D-alanyl-D-alanine + UDP + H(+) [RHEA:31227]
Other members. Genes: IP91_05017 (A0A562QUZ7), ftsI (IP91_03497, A0A562R382), mrdA (IP91_03676, A0A562R572), murJ (IP91_02517, A0A562R7S4), IP91_01028 (A0A562RNF0)
